Steroid biosynthesis in Chelonia mydas

Class: Lipid metabolism. Proteins placed by automatic annotation (unreviewed entries).

Other members. Genes: UY3_05182 (M7BPG3)
